Organism: Merismopedia glauca CCAP 1448/3. Proteins placed by automatic annotation (unreviewed entries).

Sub-pathway: AMP from ADP
Step 1 of 1: adenylate kinase (EC 2.7.4.3). Genes: adk (C7B64_19725, A0A2T1BYS1)
  AMP + ATP = 2 ADP [RHEA:12973]

Sub-pathway: AMP from adenine
Step 1 of 1: adenine phosphoribosyltransferase (EC 2.4.2.7). Genes: apt (C7B64_03525, A0A2T1C8H3)
  AMP + diphosphate = 5-phospho-alpha-D-ribose 1-diphosphate + adenine [RHEA:16609]

Pathway: AMP biosynthesis via salvage pathway (purine metabolism) in Merismopedia glauca CCAP 1448/3.
